GMP biosynthesis in Candidatus Accumulibacter aalborgensis

Class: Purine metabolism. Proteins placed by automatic annotation (unreviewed entries).

Sub-pathway: GMP from XMP (L-Gln route)
Step 1 of 1: GMP synthase (glutamine-hydrolyzing) (EC 6.3.5.2). Genes: guaA (ACCAA_420017, A0A1A8XS24)
  XMP + L-glutamine + ATP + H2O = GMP + L-glutamate + AMP + diphosphate + 2 H(+) [RHEA:11680]
